Pyridoxal phosphate biosynthesis in Rubinisphaera brasiliensis DSM 5305

Genome GCF_000165715.2 (Planctomycetota); 4 of 8 orthologous groups present.

- PdxB, 4-phosphoerythronate dehydrogenase (COG1052; EC 1.1.1.290): PLABR_RS09925 (WP_013628304.1, 332 aa), PLABR_RS23345 (WP_013630924.1, 335 aa), PLABR_RS23530 (WP_013630962.1, 322 aa)
  4-phospho-D-erythronate + NAD(+) = (R)-3-hydroxy-2-oxo-4-phosphooxybutanoate + NADH + H(+)
- dxs, Deoxyxylulose-5-phosphate synthase (COG1154; EC 2.2.1.7): PLABR_RS13120 (WP_013628927.1, 638 aa)
  D-glyceraldehyde 3-phosphate + pyruvate + H(+) = 1-deoxy-D-xylulose 5-phosphate + CO2
- pdxA, 4-hydroxy-L-threonine phosphate dehydrogenase PdxA (COG1995; EC 1.1.1.262): PLABR_RS12660 (WP_013628841.1, 350 aa)
  4-(phosphooxy)-L-threonine + NAD(+) = 3-amino-2-oxopropyl phosphate + CO2 + NADH
- pdxJ, Pyridoxine 5'-phosphate synthase PdxJ (COG0854; EC 2.6.99.2): PLABR_RS00115 (WP_013626399.1, 246 aa)
  3-amino-2-oxopropyl phosphate + 1-deoxy-D-xylulose 5-phosphate = pyridoxine 5'-phosphate + phosphate + 2 H2O + H(+)
Not found in this genome: pdxK (COG2240), pdxH (COG0259), SNZ1 (COG0214), SNZ2 (COG0311)
